UMP biosynthesis via de novo pathway in Umbelopsis isabellina

Class: Pyrimidine metabolism. Proteins placed by automatic annotation (unreviewed entries).

Sub-pathway: (S)-dihydroorotate from bicarbonate
Step 2 of 3: aspartate carbamoyltransferase (EC 2.1.3.2); carbamoyl-phosphate synthase (glutamine-hydrolyzing) (EC 6.3.5.5); carbamoyl-phosphate synthase (ammonia) (EC 6.3.4.16); glutaminase (EC 3.5.1.2). Genes: INT43_005673 (A0A8H7PLY9)
  carbamoyl phosphate + L-aspartate = N-carbamoyl-L-aspartate + phosphate + H(+) [RHEA:20013]
  hydrogencarbonate + L-glutamine + 2 ATP + H2O = carbamoyl phosphate + L-glutamate + 2 ADP + phosphate + 2 H(+) [RHEA:18633]
  hydrogencarbonate + NH4(+) + 2 ATP = carbamoyl phosphate + 2 ADP + phosphate + 2 H(+) [RHEA:18029]
  L-glutamine + H2O = L-glutamate + NH4(+) [RHEA:15889]

Sub-pathway: UMP from orotate
Step 2 of 2: orotidine-5'-phosphate decarboxylase (EC 4.1.1.23). Genes: INT43_000477 (A0A8H7ULW3)
  orotidine 5'-phosphate + H(+) = UMP + CO2 [RHEA:11596]

Not placed at a step:
Member: dihydroorotate oxidase (fumarate) (EC 1.3.98.1). Genes: INT43_006453 (A0A8H7PZS1)
  (S)-dihydroorotate + fumarate = orotate + succinate [RHEA:30059]
Other members. Genes: INT43_000539 (A0A8H7UG85), INT43_007032 (A0A8H7UGF0)
